AGORA2 Eisenbergiella tayi ERR1022439: Fatty acid synthesis
Organism: Eisenbergiella tayi ERR1022439
98 reactions and 21 genes.

1. 3-hydroxyacyl-CoA ((R)-3-hydroxybutanoyl-CoA) (ECOAH1R), EC 4.2.1.55
   (R)-3-hydroxybutanoyl-CoA(4-) ⇌ crotonoyl-CoA(4-) + H2O  (cytosol)
   Genes: ERR1022439.contigs.RAST.CDS.1550

2. Fatty-Acid- Coenzyme A Ligase (Tetradecanoate) (FACOAL140i), EC 6.2.1.3
   ATP + CoA + tetradecanoate (n-C14:0) → AMP + Diphosphate + Tetradecanoyl-CoA (n-C14:0CoA)  (cytosol)
   Genes: ERR1022439.contigs.RAST.CDS.7654 or ERR1022439.contigs.RAST.CDS.817 or ERR1022439.contigs.RAST.CDS.2385 or ERR1022439.contigs.RAST.CDS.814

3. C160 Fatty Acid Activation (FACOAL160i), EC 6.2.1.3
   ATP + CoA + Hexadecanoate (n-C16:0) → AMP + Palmitoyl-CoA (n-C16:0CoA) + Diphosphate  (cytosol)
   Genes: ERR1022439.contigs.RAST.CDS.2385 or ERR1022439.contigs.RAST.CDS.814 or ERR1022439.contigs.RAST.CDS.7654 or ERR1022439.contigs.RAST.CDS.817

4. Fatty-Acid- Coenzyme A Ligase (Hexadecenoate) (FACOAL161)
   ATP + CoA + Hexadecenoate (n-C16:1) ⇌ AMP + Hexadecenoyl-CoA (n-C16:1CoA) + Diphosphate  (cytosol)
   Genes: ERR1022439.contigs.RAST.CDS.814 or ERR1022439.contigs.RAST.CDS.2385 or ERR1022439.contigs.RAST.CDS.817 or ERR1022439.contigs.RAST.CDS.7654

5. C180 Fatty Acid Activation (FACOAL180i), EC 6.2.1.3
   ATP + CoA + octadecanoate (n-C18:0) → AMP + Diphosphate + Stearoyl-CoA (n-C18:0CoA)  (cytosol)
   Genes: ERR1022439.contigs.RAST.CDS.817 or ERR1022439.contigs.RAST.CDS.7654 or ERR1022439.contigs.RAST.CDS.814 or ERR1022439.contigs.RAST.CDS.2385

6. C181 Fatty Acid Activation (FACOAL181i), EC 6.2.1.3
   ATP + CoA + octadecenoate (n-C18:1) → AMP + Octadecenoyl-CoA (n-C18:1CoA) + Diphosphate  (cytosol)
   Genes: ERR1022439.contigs.RAST.CDS.7654 or ERR1022439.contigs.RAST.CDS.817 or ERR1022439.contigs.RAST.CDS.2385 or ERR1022439.contigs.RAST.CDS.814

7. fatty-acid--CoA ligase (ANTEISO15) (FACOALAI15), EC 6.2.1.3
   ATP + CoA + Fatty acid (Anteiso-C15:0) ⇌ fa4coa,Anteiso-C15:0 CoA Anteisopentadecanoyl-CoA + AMP + Diphosphate  (cytosol)
   Genes: ERR1022439.contigs.RAST.CDS.7654 or ERR1022439.contigs.RAST.CDS.817 or ERR1022439.contigs.RAST.CDS.2385 or ERR1022439.contigs.RAST.CDS.814

8. fatty-acid--CoA ligase (ANTEISO17) (FACOALAI17), EC 6.2.1.3
   ATP + CoA + Fatty acid (Anteiso-C17:0) ⇌ fa12coa,Anteiso-C17:0 CoA Anteisoheptadecanoyl-CoA + AMP + Diphosphate  (cytosol)
   Genes: ERR1022439.contigs.RAST.CDS.2385 or ERR1022439.contigs.RAST.CDS.814 or ERR1022439.contigs.RAST.CDS.7654 or ERR1022439.contigs.RAST.CDS.817

9. fatty-acid--CoA ligase (ISO14) (FACOALI14), EC 6.2.1.3
   ATP + CoA + Fatty acid (Iso-C14:0) ⇌ AMP + fa1coa,Iso-C14:0 CoA Isotetradecanoyl-CoA + Diphosphate  (cytosol)
   Genes: ERR1022439.contigs.RAST.CDS.814 or ERR1022439.contigs.RAST.CDS.2385 or ERR1022439.contigs.RAST.CDS.817 or ERR1022439.contigs.RAST.CDS.7654

10. fatty-acid--CoA ligase (ISO15) (FACOALI15), EC 6.2.1.3
   ATP + CoA + Fatty acid (Iso-C15:0) ⇌ AMP + fa3coa,Iso-C15:0 CoA Isopentadecanoyl-CoA + Diphosphate  (cytosol)
   Genes: ERR1022439.contigs.RAST.CDS.817 or ERR1022439.contigs.RAST.CDS.7654 or ERR1022439.contigs.RAST.CDS.814 or ERR1022439.contigs.RAST.CDS.2385

11. fatty-acid--CoA ligase (ISO16) (FACOALI16), EC 6.2.1.3
   ATP + CoA + Fatty acid (iso-C16:0) ⇌ AMP + fa6coa,Iso-C16:0 CoA Isohexadecanoyl-CoA + Diphosphate  (cytosol)
   Genes: ERR1022439.contigs.RAST.CDS.7654 or ERR1022439.contigs.RAST.CDS.817 or ERR1022439.contigs.RAST.CDS.2385 or ERR1022439.contigs.RAST.CDS.814

12. fatty-acid--CoA ligase (ISO17) (FACOALI17), EC 6.2.1.3
   ATP + CoA + Fatty acid (Iso-C17:0) ⇌ AMP + fa11coa, Iso-C17:0 CoA Isoheptadecanoyl-CoA + Diphosphate  (cytosol)
   Genes: ERR1022439.contigs.RAST.CDS.817 or ERR1022439.contigs.RAST.CDS.7654 or ERR1022439.contigs.RAST.CDS.814 or ERR1022439.contigs.RAST.CDS.2385

13. 3-hydroxyacyl-CoA dehydrogenase (acetoacetyl-CoA) (HACD1), EC 1.1.1.35
   Acetoacetyl-CoA + H+ + NADH ⇌ (S)-3-hydroxybutanoyl-CoA(4-) + NAD+  (cytosol)
   Genes: ERR1022439.contigs.RAST.CDS.1549 and unknown gene

14. 3-hydroxyacyl-CoA dehydrogenase (3-oxohexanoyl-CoA) (HACD2), EC 1.1.1.35
   3-Oxohexanoyl-CoA + H+ + NADH ⇌ (S)-3-Hydroxyhexanoyl-CoA + NAD+  (cytosol)
   Genes: ERR1022439.contigs.RAST.CDS.1549 and unknown gene

15. 3-hydroxyacyl-CoA dehydrogenase (3-oxooctanoyl-CoA) (HACD3), EC 1.1.1.35
   3-Oxooctanoyl-CoA + H+ + NADH ⇌ (S)-3-Hydroxyoctanoyl-CoA + NAD+  (cytosol)
   Genes: ERR1022439.contigs.RAST.CDS.1549 and unknown gene

16. 3-hydroxyacyl-CoA dehydrogenase (3-oxodecanoyl-CoA) (HACD4), EC 1.1.1.35
   3-Oxodecanoyl-CoA + H+ + NADH ⇌ (S)-3-Hydroxydecanoyl-CoA + NAD+  (cytosol)
   Genes: ERR1022439.contigs.RAST.CDS.1549 and unknown gene

17. 3-hydroxyacyl-CoA dehydrogenase (3-oxododecanoyl-CoA) (HACD5), EC 1.1.1.35
   3-Oxododecanoyl-CoA + H+ + NADH ⇌ (S)-3-Hydroxydodecanoyl-CoA + NAD+  (cytosol)
   Genes: ERR1022439.contigs.RAST.CDS.1549 and unknown gene

18. 3-hydroxyacyl-CoA dehydrogenase (3-oxotetradecanoyl-CoA) (HACD6), EC 1.1.1.35
   3-Oxotetradecanoyl-CoA + H+ + NADH ⇌ (S)-3-Hydroxytetradecanoyl-CoA + NAD+  (cytosol)
   Genes: ERR1022439.contigs.RAST.CDS.1549 and unknown gene

19. 3-hydroxyacyl-CoA dehydrogenase (3-oxohexadecanoyl-CoA) (HACD7), EC 1.1.1.35
   3-oxopalmitoyl-CoA(4-) + H+ + NADH ⇌ (S)-3-Hydroxyhexadecanoyl-CoA + NAD+  (cytosol)
   Genes: unknown gene and ERR1022439.contigs.RAST.CDS.1549

20. 3-hydroxyacyl-CoA dehydrogenase (2-Methylacetoacetyl-CoA) (HACD9), EC 1.1.1.35
   (2S,3S)-3-hydroxy-2-methylbutanoyl-CoA(4-) + NAD+ ⇌ 2-methylacetoacetyl-CoA(4-) + H+ + NADH  (cytosol)
   Genes: ERR1022439.contigs.RAST.CDS.1549 and unknown gene

21. 3-hydroxyadipyl-CoA dehydrogenase (NADH) (HADPCOADH3), EC 1.1.1.35
   (3S)-3-Hydroxyadipyl-CoA + NAD+ → H+ + NADH + 3-Oxoadipyl-CoA  (cytosol)
   Genes: unknown gene and ERR1022439.contigs.RAST.CDS.1549

22. 10-methyl-3-hydroxy-dodecanoyl-ACP hydro-lyase (3HAD10M12), EC 4.2.1.59
   10-methyl-3-hydroxy-dodecanoyl-ACP → 10-methyl-trans-dodec-2-enoyl-ACP + H2O  (cytosol)

23. 10mtddec2eACP[c][e]:nad[c]P+ oxidoreductase (A-specific) (EAR10M12), EC 1.3.1.10
   10-methyl-trans-dodec-2-enoyl-ACP + H+ + NADPH → 10-methyl-dodecanoyl-ACP + NADP+  (cytosol)

24. 10-methyl-dodecanoyl-ACPmalonyl-[acyl-carrier-protein] C-acyltransferase (decarboxylating) (3OAS10M12), EC 2.3.1.41
   10-methyl-dodecanoyl-ACP + H+ + Malonyl-[acyl-carrier protein] → 12-methyl-3-oxo-tetra-decanoyl-ACP + acyl carrier protein + CO2  (cytosol)
   Genes: ERR1022439.contigs.RAST.CDS.2068 and ERR1022439.contigs.RAST.CDS.2065

25. 12-methyl-3-oxo-tetra-decanoyl-ACPNADP+ oxidoreductase (3OAR12M14), EC 1.1.1.100
   12-methyl-3-oxo-tetra-decanoyl-ACP + H+ + NADPH ⇌ 12-methyl-3-hydroxy-tetra-decanoyl-ACP + NADP+  (cytosol)
   Genes: ERR1022439.contigs.RAST.CDS.847 or ERR1022439.contigs.RAST.CDS.2279 or ERR1022439.contigs.RAST.CDS.6456 or ERR1022439.contigs.RAST.CDS.2845 or ERR1022439.contigs.RAST.CDS.3408 or ERR1022439.contigs.RAST.CDS.284 or ERR1022439.contigs.RAST.CDS.4258 or ERR1022439.contigs.RAST.CDS.7677 or ERR1022439.contigs.RAST.CDS.1103 or ERR1022439.contigs.RAST.CDS.7647 or ERR1022439.contigs.RAST.CDS.2064 or ERR1022439.contigs.RAST.CDS.2075 or ERR1022439.contigs.RAST.CDS.265

26. 12-methyl-3-hydroxy-tetra-decanoyl-ACP hydro-lyase (3HAD12M14), EC 4.2.1.59
   12-methyl-3-hydroxy-tetra-decanoyl-ACP → 12-methyl-trans-tetra-dec-2-enoyl-ACP + H2O  (cytosol)

27. 12-methyl-trans-tetra-dec-2-enoyl-ACPNAD+ oxidoreductase (A-specific) (EAR12M14x), EC 1.3.1.9
   12-methyl-trans-tetra-dec-2-enoyl-ACP + H+ + NADH → 12-methyl-tetra-decanoyl-ACP + NAD+  (cytosol)

28. 12-methyl-tetra-decanoyl-ACPmalonyl-[acyl-carrier-protein] C-acyltransferase (decarboxylating) (3OAS12M14), EC 2.3.1.41
   12-methyl-tetra-decanoyl-ACP + H+ + Malonyl-[acyl-carrier protein] → 14-methyl-3-oxo-hexa-decanoyl-ACP + acyl carrier protein + CO2  (cytosol)
   Genes: ERR1022439.contigs.RAST.CDS.2068 and ERR1022439.contigs.RAST.CDS.2065

29. 14-methyl-3-oxo-hexa-decanoyl-ACPNADP+ oxidoreductase (3OAR14M16), EC 1.1.1.100
   14-methyl-3-oxo-hexa-decanoyl-ACP + H+ + NADPH ⇌ 14-methyl-3-hydroxy-hexa-decanoyl-ACP + NADP+  (cytosol)
   Genes: ERR1022439.contigs.RAST.CDS.284 or ERR1022439.contigs.RAST.CDS.2845 or ERR1022439.contigs.RAST.CDS.3408 or ERR1022439.contigs.RAST.CDS.847 or ERR1022439.contigs.RAST.CDS.2279 or ERR1022439.contigs.RAST.CDS.6456 or ERR1022439.contigs.RAST.CDS.2075 or ERR1022439.contigs.RAST.CDS.265 or ERR1022439.contigs.RAST.CDS.2064 or ERR1022439.contigs.RAST.CDS.1103 or ERR1022439.contigs.RAST.CDS.7647 or ERR1022439.contigs.RAST.CDS.7677 or ERR1022439.contigs.RAST.CDS.4258

30. 14-methyl-3-hydroxy-hexa-decanoyl-ACP hydro-lyase (3HAD14M16), EC 4.2.1.59
   14-methyl-3-hydroxy-hexa-decanoyl-ACP → 14-methyl-trans-hexa-dec-2-enoyl-ACP + H2O  (cytosol)

31. 14mtpalm2eACP[c][e]:nad[c]P+ oxidoreductase (A-specific) (EAR14M16), EC 1.3.1.10
   14-methyl-trans-hexa-dec-2-enoyl-ACP + H+ + NADPH → 14-methyl-hexa-decanoyl-ACP + NADP+  (cytosol)

32. Fatty-acyl-ACP synthase (n-C14:0ACP), reversed (FAS140ACPrev)
   acyl carrier protein + CO2 + H2O + Myristoyl-ACP (n-C14:0ACP) + 2 NADP+ → Dodecanoyl-ACP (n-C12:0ACP) + 3 H+ + Malonyl-[acyl-carrier protein] + 2 NADPH  (cytosol)

33. 3-oxoacyl-[acyl-carrier-protein] synthase (n-C14:0) (3OAS140), EC 2.3.1.41
   Dodecanoyl-ACP (n-C12:0ACP) + H+ + Malonyl-[acyl-carrier protein] → 3-Oxotetradecanoyl-[acyl-carrier protein] + acyl carrier protein + CO2  (cytosol)
   Genes: ERR1022439.contigs.RAST.CDS.2068 and ERR1022439.contigs.RAST.CDS.2065

34. 3-oxoacyl-[acyl-carrier-protein] reductase (n-C14:0) (3OAR140), EC 1.1.1.100
   3-Oxotetradecanoyl-[acyl-carrier protein] + H+ + NADPH ⇌ (R)-3-Hydroxytetradecanoyl-[acyl-carrier protein] + NADP+  (cytosol)
   Genes: ERR1022439.contigs.RAST.CDS.4258 or ERR1022439.contigs.RAST.CDS.7677 or ERR1022439.contigs.RAST.CDS.1103 or ERR1022439.contigs.RAST.CDS.7647 or ERR1022439.contigs.RAST.CDS.2064 or ERR1022439.contigs.RAST.CDS.265 or ERR1022439.contigs.RAST.CDS.2075 or ERR1022439.contigs.RAST.CDS.847 or ERR1022439.contigs.RAST.CDS.6456 or ERR1022439.contigs.RAST.CDS.2279 or ERR1022439.contigs.RAST.CDS.2845 or ERR1022439.contigs.RAST.CDS.3408 or ERR1022439.contigs.RAST.CDS.284

35. 3-oxoacyl-[acyl-carrier-protein] synthase (n-C10:0) (3OAS100), EC 2.3.1.41
   H+ + Malonyl-[acyl-carrier protein] + Octanoyl-ACP (n-C8:0ACP) → 3-Oxodecanoyl-[acyl-carrier protein] + acyl carrier protein + CO2  (cytosol)
   Genes: ERR1022439.contigs.RAST.CDS.2068 and ERR1022439.contigs.RAST.CDS.2065

36. 3-oxoacyl-[acyl-carrier-protein] reductase (n-C10:0) (3OAR100), EC 1.1.1.100
   3-Oxodecanoyl-[acyl-carrier protein] + H+ + NADPH ⇌ (R)-3-Hydroxydecanoyl-[acyl-carrier protein] + NADP+  (cytosol)
   Genes: ERR1022439.contigs.RAST.CDS.7647 or ERR1022439.contigs.RAST.CDS.1103 or ERR1022439.contigs.RAST.CDS.4258 or ERR1022439.contigs.RAST.CDS.7677 or ERR1022439.contigs.RAST.CDS.265 or ERR1022439.contigs.RAST.CDS.2075 or ERR1022439.contigs.RAST.CDS.2064 or ERR1022439.contigs.RAST.CDS.3408 or ERR1022439.contigs.RAST.CDS.2845 or ERR1022439.contigs.RAST.CDS.6456 or ERR1022439.contigs.RAST.CDS.2279 or ERR1022439.contigs.RAST.CDS.847 or ERR1022439.contigs.RAST.CDS.284

37. 10-methyl-undecanoyl-ACPmalonyl-[acyl-carrier-protein] C-acyltransferase (decarboxylating) (3OAS10M11), EC 2.3.1.41
   10-methyl-undecanoyl-ACP + H+ + Malonyl-[acyl-carrier protein] → 12-methyl-3-oxo-tridecanoyl-ACP + acyl carrier protein + CO2  (cytosol)
   Genes: ERR1022439.contigs.RAST.CDS.2065 and ERR1022439.contigs.RAST.CDS.2068

38. 12-methyl-3-oxo-tridecanoyl-ACPNADP+ oxidoreductase (3OAR12M13), EC 1.1.1.100
   12-methyl-3-oxo-tridecanoyl-ACP + H+ + NADPH ⇌ 12-methyl-3-hydroxy-tridecanoyl-ACP + NADP+  (cytosol)
   Genes: ERR1022439.contigs.RAST.CDS.2075 or ERR1022439.contigs.RAST.CDS.265 or ERR1022439.contigs.RAST.CDS.2064 or ERR1022439.contigs.RAST.CDS.1103 or ERR1022439.contigs.RAST.CDS.7647 or ERR1022439.contigs.RAST.CDS.7677 or ERR1022439.contigs.RAST.CDS.4258 or ERR1022439.contigs.RAST.CDS.284 or ERR1022439.contigs.RAST.CDS.2845 or ERR1022439.contigs.RAST.CDS.3408 or ERR1022439.contigs.RAST.CDS.847 or ERR1022439.contigs.RAST.CDS.2279 or ERR1022439.contigs.RAST.CDS.6456

39. 11-methyl-dodecanoyl-ACPmalonyl-[acyl-carrier-protein] C-acyltransferase (decarboxylating) (3OAS11M12), EC 2.3.1.41
   11-methyl-dodecanoyl-ACP + H+ + Malonyl-[acyl-carrier protein] → 13-methyl-3-oxo-tetra-decanoyl-ACP + acyl carrier protein + CO2  (cytosol)
   Genes: ERR1022439.contigs.RAST.CDS.2065 and ERR1022439.contigs.RAST.CDS.2068

40. 13-methyl-3-oxo-tetra-decanoyl-ACPNADP+ oxidoreductase (3OAR13M14), EC 1.1.1.100
   13-methyl-3-oxo-tetra-decanoyl-ACP + H+ + NADPH ⇌ 13-methyl-3-hydroxy-tetra-decanoyl-ACP + NADP+  (cytosol)
   Genes: ERR1022439.contigs.RAST.CDS.265 or ERR1022439.contigs.RAST.CDS.2075 or ERR1022439.contigs.RAST.CDS.2064 or ERR1022439.contigs.RAST.CDS.7647 or ERR1022439.contigs.RAST.CDS.1103 or ERR1022439.contigs.RAST.CDS.4258 or ERR1022439.contigs.RAST.CDS.7677 or ERR1022439.contigs.RAST.CDS.284 or ERR1022439.contigs.RAST.CDS.3408 or ERR1022439.contigs.RAST.CDS.2845 or ERR1022439.contigs.RAST.CDS.6456 or ERR1022439.contigs.RAST.CDS.2279 or ERR1022439.contigs.RAST.CDS.847

41. 13-methyl-3-hydroxy-tetra-decanoyl-ACP hydro-lyase (3HAD13M14), EC 4.2.1.59
   13-methyl-3-hydroxy-tetra-decanoyl-ACP → 13-methyl-trans-tetra-dec-2-enoyl-ACP + H2O  (cytosol)

42. 13-methyl-trans-tetra-dec-2-enoyl-ACPNAD+ oxidoreductase (A-specific) (EAR13M14x), EC 1.3.1.9
   13-methyl-trans-tetra-dec-2-enoyl-ACP + H+ + NADH → 13-methyl-tetra-decanoyl-ACP + NAD+  (cytosol)

43. 13-methyl-tetra-decanoyl-ACPmalonyl-[acyl-carrier-protein] C-acyltransferase (decarboxylating) (3OAS13M14), EC 2.3.1.41
   13-methyl-tetra-decanoyl-ACP + H+ + Malonyl-[acyl-carrier protein] → 15-methyl-3-oxo-hexa-decanoyl-ACP + acyl carrier protein + CO2  (cytosol)
   Genes: ERR1022439.contigs.RAST.CDS.2068 and ERR1022439.contigs.RAST.CDS.2065

44. 15-methyl-3-oxo-hexa-decanoyl-ACPNADP+ oxidoreductase (3OAR15M16), EC 1.1.1.100
   15-methyl-3-oxo-hexa-decanoyl-ACP + H+ + NADPH ⇌ 15-methyl-3-hydroxy-hexa-decanoyl-ACP + NADP+  (cytosol)
   Genes: ERR1022439.contigs.RAST.CDS.284 or ERR1022439.contigs.RAST.CDS.6456 or ERR1022439.contigs.RAST.CDS.2279 or ERR1022439.contigs.RAST.CDS.847 or ERR1022439.contigs.RAST.CDS.3408 or ERR1022439.contigs.RAST.CDS.2845 or ERR1022439.contigs.RAST.CDS.2064 or ERR1022439.contigs.RAST.CDS.2075 or ERR1022439.contigs.RAST.CDS.265 or ERR1022439.contigs.RAST.CDS.7677 or ERR1022439.contigs.RAST.CDS.4258 or ERR1022439.contigs.RAST.CDS.7647 or ERR1022439.contigs.RAST.CDS.1103

45. 15-methyl-3-hydroxy-hexa-decanoyl-ACP hydro-lyase (3HAD15M16), EC 4.2.1.59
   15-methyl-3-hydroxy-hexa-decanoyl-ACP → 15-methyl-trans-hexa-dec-2-enoyl-ACP + H2O  (cytosol)

46. 15mtpalm2eACP[c][e]:nad[c]P+ oxidoreductase (A-specific) (EAR15M16), EC 1.3.1.10
   15-methyl-trans-hexa-dec-2-enoyl-ACP + H+ + NADPH → 15-methyl-hexa-decanoyl-ACP + NADP+  (cytosol)

47. 3-oxoacyl-[acyl-carrier-protein] synthase (n-C12:0) (3OAS120), EC 2.3.1.41
   Decanoyl-ACP (n-C10:0ACP) + H+ + Malonyl-[acyl-carrier protein] → 3-Oxododecanoyl-[acyl-carrier protein] + acyl carrier protein + CO2  (cytosol)
   Genes: ERR1022439.contigs.RAST.CDS.2065 and ERR1022439.contigs.RAST.CDS.2068

48. 3-oxoacyl-[acyl-carrier-protein] reductase (n-C12:0) (3OAR120), EC 1.1.1.100
   3-Oxododecanoyl-[acyl-carrier protein] + H+ + NADPH ⇌ (R)-3-Hydroxydodecanoyl-[acyl-carrier protein] + NADP+  (cytosol)
   Genes: ERR1022439.contigs.RAST.CDS.2075 or ERR1022439.contigs.RAST.CDS.265 or ERR1022439.contigs.RAST.CDS.2064 or ERR1022439.contigs.RAST.CDS.1103 or ERR1022439.contigs.RAST.CDS.7647 or ERR1022439.contigs.RAST.CDS.7677 or ERR1022439.contigs.RAST.CDS.4258 or ERR1022439.contigs.RAST.CDS.284 or ERR1022439.contigs.RAST.CDS.2845 or ERR1022439.contigs.RAST.CDS.3408 or ERR1022439.contigs.RAST.CDS.847 or ERR1022439.contigs.RAST.CDS.2279 or ERR1022439.contigs.RAST.CDS.6456

49. 12-methyl-tridecanoyl-ACPmalonyl-[acyl-carrier-protein] C-acyltransferase (decarboxylating) (3OAS12M13), EC 2.3.1.41
   12-methyl-tridecanoyl-ACP + H+ + Malonyl-[acyl-carrier protein] → 14-methyl-3-oxo-pentadecanoyl-ACP + acyl carrier protein + CO2  (cytosol)
   Genes: ERR1022439.contigs.RAST.CDS.2068 and ERR1022439.contigs.RAST.CDS.2065

50. 14-methyl-3-oxo-pentadecanoyl-ACPNADP+ oxidoreductase (3OAR14M15), EC 1.1.1.100
   14-methyl-3-oxo-pentadecanoyl-ACP + H+ + NADPH ⇌ 14-methyl-3-hydroxy-pentadecanoyl-ACP + NADP+  (cytosol)
   Genes: ERR1022439.contigs.RAST.CDS.284 or ERR1022439.contigs.RAST.CDS.847 or ERR1022439.contigs.RAST.CDS.6456 or ERR1022439.contigs.RAST.CDS.2279 or ERR1022439.contigs.RAST.CDS.2845 or ERR1022439.contigs.RAST.CDS.3408 or ERR1022439.contigs.RAST.CDS.2064 or ERR1022439.contigs.RAST.CDS.265 or ERR1022439.contigs.RAST.CDS.2075 or ERR1022439.contigs.RAST.CDS.7677 or ERR1022439.contigs.RAST.CDS.4258 or ERR1022439.contigs.RAST.CDS.1103 or ERR1022439.contigs.RAST.CDS.7647

51. 3-oxoacyl-[acyl-carrier-protein] synthase (n-C16:0) (3OAS160), EC 2.3.1.41
   H+ + Malonyl-[acyl-carrier protein] + Myristoyl-ACP (n-C14:0ACP) → 3-Oxohexadecanoyl-[acyl-carrier protein] + acyl carrier protein + CO2  (cytosol)
   Genes: ERR1022439.contigs.RAST.CDS.2065 and ERR1022439.contigs.RAST.CDS.2068

52. 3-oxoacyl-[acyl-carrier-protein] reductase (n-C16:0) (3OAR160), EC 1.1.1.100
   3-Oxohexadecanoyl-[acyl-carrier protein] + H+ + NADPH ⇌ R-3-hydroxypalmitoyl-[acyl-carrier protein] + NADP+  (cytosol)
   Genes: ERR1022439.contigs.RAST.CDS.265 or ERR1022439.contigs.RAST.CDS.2075 or ERR1022439.contigs.RAST.CDS.2064 or ERR1022439.contigs.RAST.CDS.7647 or ERR1022439.contigs.RAST.CDS.1103 or ERR1022439.contigs.RAST.CDS.4258 or ERR1022439.contigs.RAST.CDS.7677 or ERR1022439.contigs.RAST.CDS.284 or ERR1022439.contigs.RAST.CDS.3408 or ERR1022439.contigs.RAST.CDS.2845 or ERR1022439.contigs.RAST.CDS.6456 or ERR1022439.contigs.RAST.CDS.2279 or ERR1022439.contigs.RAST.CDS.847

53. 3-oxoacyl-[acyl-carrier-protein] synthase (n-C18:0) (3OAS180), EC 2.3.1.41
   H+ + Malonyl-[acyl-carrier protein] + Palmitoyl-ACP (n-C16:0ACP) → 3-Oxooctadecanoyl-[acyl-carrier protein] + acyl carrier protein + CO2  (cytosol)
   Genes: ERR1022439.contigs.RAST.CDS.2065 and ERR1022439.contigs.RAST.CDS.2068

54. 3-oxoacyl-[acyl-carrier-protein] reductase (n-C18:0) (3OAR180), EC 1.1.1.100
   3-Oxooctadecanoyl-[acyl-carrier protein] + H+ + NADPH ⇌ (R)-3-Hydroxyoctadecanoyl-[acyl-carrier protein] + NADP+  (cytosol)
   Genes: ERR1022439.contigs.RAST.CDS.284 or ERR1022439.contigs.RAST.CDS.2845 or ERR1022439.contigs.RAST.CDS.3408 or ERR1022439.contigs.RAST.CDS.847 or ERR1022439.contigs.RAST.CDS.6456 or ERR1022439.contigs.RAST.CDS.2279 or ERR1022439.contigs.RAST.CDS.2075 or ERR1022439.contigs.RAST.CDS.265 or ERR1022439.contigs.RAST.CDS.2064 or ERR1022439.contigs.RAST.CDS.1103 or ERR1022439.contigs.RAST.CDS.7647 or ERR1022439.contigs.RAST.CDS.7677 or ERR1022439.contigs.RAST.CDS.4258

55. 2-methylpropionyl-ACPmalonyl-[acyl-carrier-protein] C-acyltransferase (decarboxylating) (3OAS2M3), EC 2.3.1.41
   2-methylpropionyl-ACP,isobutyryl-ACP + H+ + Malonyl-[acyl-carrier protein] → 4-methyl-3-oxo-pentanoyl-ACP + acyl carrier protein + CO2  (cytosol)
   Genes: ERR1022439.contigs.RAST.CDS.2065 and ERR1022439.contigs.RAST.CDS.2068

56. 4-methyl-3-oxo-pentanoyl-ACPNADP+ oxidoreductase (3OAR4M5), EC 1.1.1.100
   4-methyl-3-oxo-pentanoyl-ACP + H+ + NADPH ⇌ 4-methyl-3-hydroxy-pentanoyl-ACP + NADP+  (cytosol)
   Genes: ERR1022439.contigs.RAST.CDS.265 or ERR1022439.contigs.RAST.CDS.2075 or ERR1022439.contigs.RAST.CDS.2064 or ERR1022439.contigs.RAST.CDS.7647 or ERR1022439.contigs.RAST.CDS.1103 or ERR1022439.contigs.RAST.CDS.4258 or ERR1022439.contigs.RAST.CDS.7677 or ERR1022439.contigs.RAST.CDS.284 or ERR1022439.contigs.RAST.CDS.3408 or ERR1022439.contigs.RAST.CDS.2845 or ERR1022439.contigs.RAST.CDS.6456 or ERR1022439.contigs.RAST.CDS.2279 or ERR1022439.contigs.RAST.CDS.847

57. 3-methylbutanoyl-ACPmalonyl-[acyl-carrier-protein] C-acyltransferase (decarboxylating) (3OAS3M4), EC 2.3.1.41
   3-methylbutanoyl-ACP,isovaleryl-ACP + H+ + Malonyl-[acyl-carrier protein] → 5-methyl-3-oxo-hexanoyl-ACP + acyl carrier protein + CO2  (cytosol)
   Genes: ERR1022439.contigs.RAST.CDS.2068 and ERR1022439.contigs.RAST.CDS.2065

58. 5-methyl-3-oxo-hexanoyl-ACPNADP+ oxidoreductase (3OAR5M6), EC 1.1.1.100
   5-methyl-3-oxo-hexanoyl-ACP + H+ + NADPH ⇌ 5-methyl-3-hydroxy-hexanoyl-ACP + NADP+  (cytosol)
   Genes: ERR1022439.contigs.RAST.CDS.6456 or ERR1022439.contigs.RAST.CDS.2279 or ERR1022439.contigs.RAST.CDS.847 or ERR1022439.contigs.RAST.CDS.3408 or ERR1022439.contigs.RAST.CDS.2845 or ERR1022439.contigs.RAST.CDS.284 or ERR1022439.contigs.RAST.CDS.7677 or ERR1022439.contigs.RAST.CDS.4258 or ERR1022439.contigs.RAST.CDS.7647 or ERR1022439.contigs.RAST.CDS.1103 or ERR1022439.contigs.RAST.CDS.2064 or ERR1022439.contigs.RAST.CDS.2075 or ERR1022439.contigs.RAST.CDS.265

59. 5-methyl-3-hydroxy-hexanoyl-ACP hydro-lyase (3HAD5M6), EC 4.2.1.59
   5-methyl-3-hydroxy-hexanoyl-ACP → 5-methyl-trans-hex-2-enoyl-ACP + H2O  (cytosol)

60. 5mthex2eACP[c][e]:nad[c]P+ oxidoreductase (A-specific) (EAR5M6), EC 1.3.1.10
   5-methyl-trans-hex-2-enoyl-ACP + H+ + NADPH → 5-methyl-hexanoyl-ACP + NADP+  (cytosol)

61. 5-methyl-hexanoyl-ACPmalonyl-[acyl-carrier-protein] C-acyltransferase (decarboxylating) (3OAS5M6), EC 2.3.1.41
   5-methyl-hexanoyl-ACP + H+ + Malonyl-[acyl-carrier protein] → 7-methyl-3-oxo-octanoyl-ACP + acyl carrier protein + CO2  (cytosol)
   Genes: ERR1022439.contigs.RAST.CDS.2065 and ERR1022439.contigs.RAST.CDS.2068

62. 7-methyl-3-oxo-octanoyl-ACPNADP+ oxidoreductase (3OAR7M8), EC 1.1.1.100
   7-methyl-3-oxo-octanoyl-ACP + H+ + NADPH ⇌ 7-methyl-3-hydroxy-octanoyl-ACP + NADP+  (cytosol)
   Genes: ERR1022439.contigs.RAST.CDS.284 or ERR1022439.contigs.RAST.CDS.2845 or ERR1022439.contigs.RAST.CDS.3408 or ERR1022439.contigs.RAST.CDS.847 or ERR1022439.contigs.RAST.CDS.2279 or ERR1022439.contigs.RAST.CDS.6456 or ERR1022439.contigs.RAST.CDS.2075 or ERR1022439.contigs.RAST.CDS.265 or ERR1022439.contigs.RAST.CDS.2064 or ERR1022439.contigs.RAST.CDS.1103 or ERR1022439.contigs.RAST.CDS.7647 or ERR1022439.contigs.RAST.CDS.4258 or ERR1022439.contigs.RAST.CDS.7677

63. 7-methyl-3-hydroxy-octanoyl-ACP hydro-lyase (3HAD7M8), EC 4.2.1.59
   7-methyl-3-hydroxy-octanoyl-ACP → 7-methyl-trans-oct-2-enoyl-ACP + H2O  (cytosol)

64. 7mtoct2eACP[c][e]:nad[c]P+ oxidoreductase (A-specific) (EAR7M8), EC 1.3.1.10
   7-methyl-trans-oct-2-enoyl-ACP + H+ + NADPH → 7-methyl-octanoyl-ACP + NADP+  (cytosol)

65. 7-methyl-octanoyl-ACPmalonyl-[acyl-carrier-protein] C-acyltransferase (decarboxylating) (3OAS7M8), EC 2.3.1.41
   7-methyl-octanoyl-ACP + H+ + Malonyl-[acyl-carrier protein] → 9-methyl-3-oxo-decanoyl-ACP + acyl carrier protein + CO2  (cytosol)
   Genes: ERR1022439.contigs.RAST.CDS.2068 and ERR1022439.contigs.RAST.CDS.2065

66. 9-methyl-3-oxo-decanoyl-ACPNADP+ oxidoreductase (3OAR9M10), EC 1.1.1.100
   9-methyl-3-oxo-decanoyl-ACP + H+ + NADPH ⇌ 9-methyl-3-hydroxy-decanoyl-ACP + NADP+  (cytosol)
   Genes: ERR1022439.contigs.RAST.CDS.2064 or ERR1022439.contigs.RAST.CDS.265 or ERR1022439.contigs.RAST.CDS.2075 or ERR1022439.contigs.RAST.CDS.4258 or ERR1022439.contigs.RAST.CDS.7677 or ERR1022439.contigs.RAST.CDS.1103 or ERR1022439.contigs.RAST.CDS.7647 or ERR1022439.contigs.RAST.CDS.284 or ERR1022439.contigs.RAST.CDS.847 or ERR1022439.contigs.RAST.CDS.6456 or ERR1022439.contigs.RAST.CDS.2279 or ERR1022439.contigs.RAST.CDS.2845 or ERR1022439.contigs.RAST.CDS.3408

67. 9-methyl-3-hydroxy-decanoyl-ACP hydro-lyase (3HAD9M10), EC 4.2.1.59
   9-methyl-3-hydroxy-decanoyl-ACP → 9-methyl-trans-dec-2-enoyl-ACP + H2O  (cytosol)

68. 9mtdec2eACP[c][e]:nad[c]P+ oxidoreductase (A-specific (EAR9M10), EC 1.3.1.10
   9-methyl-trans-dec-2-enoyl-ACP + H+ + NADPH → 9-methyl-decanoyl-ACP + NADP+  (cytosol)

69. 9-methyl-decanoyl-ACPmalonyl-[acyl-carrier-protein] C-acyltransferase (decarboxylating) (3OAS9M10), EC 2.3.1.41
   9-methyl-decanoyl-ACP + H+ + Malonyl-[acyl-carrier protein] → 11-methyl-3-oxo-dodecanoyl-ACP + acyl carrier protein + CO2  (cytosol)
   Genes: ERR1022439.contigs.RAST.CDS.2065 and ERR1022439.contigs.RAST.CDS.2068

70. 11-methyl-3-oxo-dodecanoyl-ACPNADP+ oxidoreductase (3OAR11M12), EC 1.1.1.100
   11-methyl-3-oxo-dodecanoyl-ACP + H+ + NADPH ⇌ 11-methyl-3-hydroxy-dodecanoyl-ACP + NADP+  (cytosol)
   Genes: ERR1022439.contigs.RAST.CDS.265 or ERR1022439.contigs.RAST.CDS.2075 or ERR1022439.contigs.RAST.CDS.2064 or ERR1022439.contigs.RAST.CDS.1103 or ERR1022439.contigs.RAST.CDS.7647 or ERR1022439.contigs.RAST.CDS.7677 or ERR1022439.contigs.RAST.CDS.4258 or ERR1022439.contigs.RAST.CDS.284 or ERR1022439.contigs.RAST.CDS.2845 or ERR1022439.contigs.RAST.CDS.3408 or ERR1022439.contigs.RAST.CDS.847 or ERR1022439.contigs.RAST.CDS.2279 or ERR1022439.contigs.RAST.CDS.6456

71. 11-methyl-3-hydroxy-dodecanoyl-ACP hydro-lyase (3HAD11M12), EC 4.2.1.59
   11-methyl-3-hydroxy-dodecanoyl-ACP → 11-methyl-trans-dodec-2-enoyl-ACP + H2O  (cytosol)

72. 11-methyl-trans-dodec-2-enoyl-ACPNAD+ oxidoreductase (A-specific) (EAR11M12x), EC 1.3.1.9
   11-methyl-trans-dodec-2-enoyl-ACP + H+ + NADH → 11-methyl-dodecanoyl-ACP + NAD+  (cytosol)

73. 4-methyl-3-oxo-hexanoyl-ACPmalonyl-[acyl-carrier-protein] C-acyltransferase (decarboxylating) (3OAS4M3O6), EC 2.3.1.41
   2-methylbutanoyl-ACP,2-methylbutyryl-ACP + H+ + Malonyl-[acyl-carrier protein] → 4-methyl-3-oxo-hexanoyl-ACP + acyl carrier protein + CO2  (cytosol)
   Genes: ERR1022439.contigs.RAST.CDS.2068 and ERR1022439.contigs.RAST.CDS.2065

74. 4-methyl-3-oxo-hexanoyl-ACPNADP+ oxidoreductase (3OAR4M6), EC 1.1.1.100
   4-methyl-3-oxo-hexanoyl-ACP + H+ + NADPH ⇌ 4-methyl-3-hydroxy-hexanoyl-ACP + NADP+  (cytosol)
   Genes: ERR1022439.contigs.RAST.CDS.284 or ERR1022439.contigs.RAST.CDS.3408 or ERR1022439.contigs.RAST.CDS.2845 or ERR1022439.contigs.RAST.CDS.2279 or ERR1022439.contigs.RAST.CDS.6456 or ERR1022439.contigs.RAST.CDS.847 or ERR1022439.contigs.RAST.CDS.2075 or ERR1022439.contigs.RAST.CDS.265 or ERR1022439.contigs.RAST.CDS.2064 or ERR1022439.contigs.RAST.CDS.7647 or ERR1022439.contigs.RAST.CDS.1103 or ERR1022439.contigs.RAST.CDS.7677 or ERR1022439.contigs.RAST.CDS.4258

75. 4-methyl-3-hydroxy-hexanoyl-ACP hydro-lyase (3HAD4M6), EC 4.2.1.59
   4-methyl-3-hydroxy-hexanoyl-ACP → 4-methyl-trans-hex-2-enoyl-ACP + H2O  (cytosol)

76. 4mthex2eACP[c][e]:nad[c]P+ oxidoreductase (A-specific) (EAR4M6), EC 1.3.1.10
   4-methyl-trans-hex-2-enoyl-ACP + H+ + NADPH → 4-methyl-hexanoyl-ACP + NADP+  (cytosol)

77. 4-methyl-hexanoyl-ACPmalonyl-[acyl-carrier-protein] C-acyltransferase (decarboxylating) (3OAS4M6), EC 2.3.1.41
   4-methyl-hexanoyl-ACP + H+ + Malonyl-[acyl-carrier protein] → 6-methyl-3-oxo-octanoyl-ACP + acyl carrier protein + CO2  (cytosol)
   Genes: ERR1022439.contigs.RAST.CDS.2068 and ERR1022439.contigs.RAST.CDS.2065

78. 6-methyl-3-oxo-octanoyl-ACPNADP+ oxidoreductase (3OAR6M8), EC 1.1.1.100
   6-methyl-3-oxo-octanoyl-ACP + H+ + NADPH ⇌ 6-methyl-3-hydroxy-octanoyl-ACP + NADP+  (cytosol)
   Genes: ERR1022439.contigs.RAST.CDS.284 or ERR1022439.contigs.RAST.CDS.847 or ERR1022439.contigs.RAST.CDS.2279 or ERR1022439.contigs.RAST.CDS.6456 or ERR1022439.contigs.RAST.CDS.2845 or ERR1022439.contigs.RAST.CDS.3408 or ERR1022439.contigs.RAST.CDS.2064 or ERR1022439.contigs.RAST.CDS.2075 or ERR1022439.contigs.RAST.CDS.265 or ERR1022439.contigs.RAST.CDS.4258 or ERR1022439.contigs.RAST.CDS.7677 or ERR1022439.contigs.RAST.CDS.1103 or ERR1022439.contigs.RAST.CDS.7647

79. 6-methyl-3-hydroxy-octanoyl-ACP hydro-lyase (3HAD6M8), EC 4.2.1.59
   6-methyl-3-hydroxy-octanoyl-ACP → 6-methyl-trans-oct-2-enoyl-ACP + H2O  (cytosol)

80. 6-methyl-trans-oct-2-enoyl-ACPNAD+ oxidoreductase (A-specific) (EAR6M8x), EC 1.3.1.9
   6-methyl-trans-oct-2-enoyl-ACP + H+ + NADH → 6-methyl-octanoyl-ACP + NAD+  (cytosol)

81. 6-methyl-octanoyl-ACPmalonyl-[acyl-carrier-protein] C-acyltransferase (decarboxylating) (3OAS6M8), EC 2.3.1.41
   6-methyl-octanoyl-ACP + H+ + Malonyl-[acyl-carrier protein] → 8-methyl-3-oxo-decanoyl-ACP + acyl carrier protein + CO2  (cytosol)
   Genes: ERR1022439.contigs.RAST.CDS.2065 and ERR1022439.contigs.RAST.CDS.2068

82. 8-methyl-3-oxo-decanoyl-ACPNADP+ oxidoreductase (3OAR8M10), EC 1.1.1.100
   8-methyl-3-oxo-decanoyl-ACP + H+ + NADPH ⇌ 8-methyl-3-hydroxy-decanoyl-ACP + NADP+  (cytosol)
   Genes: ERR1022439.contigs.RAST.CDS.3408 or ERR1022439.contigs.RAST.CDS.2845 or ERR1022439.contigs.RAST.CDS.6456 or ERR1022439.contigs.RAST.CDS.2279 or ERR1022439.contigs.RAST.CDS.847 or ERR1022439.contigs.RAST.CDS.284 or ERR1022439.contigs.RAST.CDS.7647 or ERR1022439.contigs.RAST.CDS.1103 or ERR1022439.contigs.RAST.CDS.7677 or ERR1022439.contigs.RAST.CDS.4258 or ERR1022439.contigs.RAST.CDS.2075 or ERR1022439.contigs.RAST.CDS.265 or ERR1022439.contigs.RAST.CDS.2064

83. 8-methyl-3-hydroxy-decanoyl-ACP hydro-lyase (3HAD8M10), EC 4.2.1.59
   8-methyl-3-hydroxy-decanoyl-ACP → 8-methyl-trans-dec-2-enoyl-ACP + H2O  (cytosol)

84. 8-methyl-trans-dec-2-enoyl-ACPNAD+ oxidoreductase (A-specific) (EAR8M10x), EC 1.3.1.9
   8-methyl-trans-dec-2-enoyl-ACP + H+ + NADH → 8-methyl-decanoyl-ACP + NAD+  (cytosol)

85. 8-methyl-decanoyl-ACPmalonyl-[acyl-carrier-protein] C-acyltransferase (decarboxylating) (3OAS8M10), EC 2.3.1.41
   8-methyl-decanoyl-ACP + H+ + Malonyl-[acyl-carrier protein] → 10-methyl-3-oxo-dodecanoyl-ACP + acyl carrier protein + CO2  (cytosol)
   Genes: ERR1022439.contigs.RAST.CDS.2065 and ERR1022439.contigs.RAST.CDS.2068

86. 10-methyl-3-oxo-dodecanoyl-ACPNADP+ oxidoreductase (3OAR10M12), EC 1.1.1.100
   10-methyl-3-oxo-dodecanoyl-ACP + H+ + NADPH ⇌ 10-methyl-3-hydroxy-dodecanoyl-ACP + NADP+  (cytosol)
   Genes: ERR1022439.contigs.RAST.CDS.284 or ERR1022439.contigs.RAST.CDS.3408 or ERR1022439.contigs.RAST.CDS.2845 or ERR1022439.contigs.RAST.CDS.2279 or ERR1022439.contigs.RAST.CDS.6456 or ERR1022439.contigs.RAST.CDS.847 or ERR1022439.contigs.RAST.CDS.2075 or ERR1022439.contigs.RAST.CDS.265 or ERR1022439.contigs.RAST.CDS.2064 or ERR1022439.contigs.RAST.CDS.7647 or ERR1022439.contigs.RAST.CDS.1103 or ERR1022439.contigs.RAST.CDS.7677 or ERR1022439.contigs.RAST.CDS.4258

87. 4-methyl-pentanoyl-ACPmalonyl-[acyl-carrier-protein] C-acyltransferase (decarboxylating) (3OAS4M5), EC 2.3.1.41
   4-methyl-pentanoyl-ACP + H+ + Malonyl-[acyl-carrier protein] → 6-methyl-3-oxo-heptanoyl-ACP + acyl carrier protein + CO2  (cytosol)
   Genes: ERR1022439.contigs.RAST.CDS.2065 and ERR1022439.contigs.RAST.CDS.2068

88. 6-methyl-3-oxo-heptanoyl-ACPNADP+ oxidoreductase (3OAR6M7), EC 1.1.1.100
   6-methyl-3-oxo-heptanoyl-ACP + H+ + NADPH ⇌ 6-methyl-3-hydroxy-heptanoyl-ACP + NADP+  (cytosol)
   Genes: ERR1022439.contigs.RAST.CDS.2064 or ERR1022439.contigs.RAST.CDS.2075 or ERR1022439.contigs.RAST.CDS.265 or ERR1022439.contigs.RAST.CDS.4258 or ERR1022439.contigs.RAST.CDS.7677 or ERR1022439.contigs.RAST.CDS.1103 or ERR1022439.contigs.RAST.CDS.7647 or ERR1022439.contigs.RAST.CDS.284 or ERR1022439.contigs.RAST.CDS.847 or ERR1022439.contigs.RAST.CDS.6456 or ERR1022439.contigs.RAST.CDS.2279 or ERR1022439.contigs.RAST.CDS.2845 or ERR1022439.contigs.RAST.CDS.3408

89. 3-oxoacyl-[acyl-carrier-protein] synthase (n-C6:0) (3OAS60), EC 2.3.1.41
   Butyryl-ACP (n-C4:0ACP) + H+ + Malonyl-[acyl-carrier protein] → 3-Oxohexanoyl-[acyl-carrier protein] + acyl carrier protein + CO2  (cytosol)
   Genes: ERR1022439.contigs.RAST.CDS.2065 and ERR1022439.contigs.RAST.CDS.2068

90. 3-oxoacyl-[acyl-carrier-protein] reductase (n-C6:0) (3OAR60), EC 1.1.1.100
   3-Oxohexanoyl-[acyl-carrier protein] + H+ + NADPH ⇌ (R)-3-Hydroxyhexanoyl-[acyl-carrier protein] + NADP+  (cytosol)
   Genes: ERR1022439.contigs.RAST.CDS.284 or ERR1022439.contigs.RAST.CDS.2845 or ERR1022439.contigs.RAST.CDS.3408 or ERR1022439.contigs.RAST.CDS.847 or ERR1022439.contigs.RAST.CDS.6456 or ERR1022439.contigs.RAST.CDS.2279 or ERR1022439.contigs.RAST.CDS.2075 or ERR1022439.contigs.RAST.CDS.265 or ERR1022439.contigs.RAST.CDS.2064 or ERR1022439.contigs.RAST.CDS.1103 or ERR1022439.contigs.RAST.CDS.7647 or ERR1022439.contigs.RAST.CDS.4258 or ERR1022439.contigs.RAST.CDS.7677

91. 6-methyl-heptanoyl-ACPmalonyl-[acyl-carrier-protein] C-acyltransferase (decarboxylating) (3OAS6M7), EC 2.3.1.41
   6-methyl-heptanoyl-ACP + H+ + Malonyl-[acyl-carrier protein] → 8-methyl-3-oxo-nonanoyl-ACP + acyl carrier protein + CO2  (cytosol)
   Genes: ERR1022439.contigs.RAST.CDS.2065 and ERR1022439.contigs.RAST.CDS.2068

92. 8-methyl-3-oxo-nonanoyl-ACPNADP+ oxidoreductase (3OAR8M9), EC 1.1.1.100
   8-methyl-3-oxo-nonanoyl-ACP + H+ + NADPH ⇌ 8-methyl-3-hydroxy-nonanoyl-ACP + NADP+  (cytosol)
   Genes: ERR1022439.contigs.RAST.CDS.7647 or ERR1022439.contigs.RAST.CDS.1103 or ERR1022439.contigs.RAST.CDS.7677 or ERR1022439.contigs.RAST.CDS.4258 or ERR1022439.contigs.RAST.CDS.2075 or ERR1022439.contigs.RAST.CDS.265 or ERR1022439.contigs.RAST.CDS.2064 or ERR1022439.contigs.RAST.CDS.3408 or ERR1022439.contigs.RAST.CDS.2845 or ERR1022439.contigs.RAST.CDS.2279 or ERR1022439.contigs.RAST.CDS.6456 or ERR1022439.contigs.RAST.CDS.847 or ERR1022439.contigs.RAST.CDS.284

93. 3-oxoacyl-[acyl-carrier-protein] synthase (n-C8:0) (3OAS80), EC 2.3.1.41
   H+ + Hexanoyl-ACP (n-C6:0ACP) + Malonyl-[acyl-carrier protein] → 3-Oxooctanoyl-[acyl-carrier protein] + acyl carrier protein + CO2  (cytosol)
   Genes: ERR1022439.contigs.RAST.CDS.2065 and ERR1022439.contigs.RAST.CDS.2068

94. 3-oxoacyl-[acyl-carrier-protein] reductase (n-C8:0) (3OAR80), EC 1.1.1.100
   3-Oxooctanoyl-[acyl-carrier protein] + H+ + NADPH ⇌ (R)-3-Hydroxyoctanoyl-[acyl-carrier protein] + NADP+  (cytosol)
   Genes: ERR1022439.contigs.RAST.CDS.1103 or ERR1022439.contigs.RAST.CDS.7647 or ERR1022439.contigs.RAST.CDS.7677 or ERR1022439.contigs.RAST.CDS.4258 or ERR1022439.contigs.RAST.CDS.2075 or ERR1022439.contigs.RAST.CDS.265 or ERR1022439.contigs.RAST.CDS.2064 or ERR1022439.contigs.RAST.CDS.2845 or ERR1022439.contigs.RAST.CDS.3408 or ERR1022439.contigs.RAST.CDS.847 or ERR1022439.contigs.RAST.CDS.2279 or ERR1022439.contigs.RAST.CDS.6456 or ERR1022439.contigs.RAST.CDS.284

95. 8-methyl-nonanoyl-ACPmalonyl-[acyl-carrier-protein] C-acyltransferase (decarboxylating) (3OAS8M9), EC 2.3.1.41
   8-methyl-nonanoyl-ACP + H+ + Malonyl-[acyl-carrier protein] → 10-methyl-3-oxo-undecanoyl-ACP + acyl carrier protein + CO2  (cytosol)
   Genes: ERR1022439.contigs.RAST.CDS.2068 and ERR1022439.contigs.RAST.CDS.2065

96. 10-methyl-3-oxo-undecanoyl-ACPNADP+ oxidoreductase (3OAR10M11), EC 1.1.1.100
   10-methyl-3-oxo-undecanoyl-ACP + H+ + NADPH ⇌ 10-methyl-3-hydroxy-undecanoyl-ACP + NADP+  (cytosol)
   Genes: ERR1022439.contigs.RAST.CDS.2845 or ERR1022439.contigs.RAST.CDS.3408 or ERR1022439.contigs.RAST.CDS.847 or ERR1022439.contigs.RAST.CDS.6456 or ERR1022439.contigs.RAST.CDS.2279 or ERR1022439.contigs.RAST.CDS.284 or ERR1022439.contigs.RAST.CDS.1103 or ERR1022439.contigs.RAST.CDS.7647 or ERR1022439.contigs.RAST.CDS.4258 or ERR1022439.contigs.RAST.CDS.7677 or ERR1022439.contigs.RAST.CDS.2075 or ERR1022439.contigs.RAST.CDS.265 or ERR1022439.contigs.RAST.CDS.2064

97. beta-ketoacyl-ACP synthase (KAS14), EC 2.3.1.41
   Acetyl-ACP + H+ + Malonyl-[acyl-carrier protein] → acyl carrier protein + Acetoacetyl-ACP + CO2  (cytosol)
   Genes: ERR1022439.contigs.RAST.CDS.2068 and ERR1022439.contigs.RAST.CDS.2065

98. 3-oxoacyl-[acyl-carrier-protein] reductase (n-C4:0) (3OAR40), EC 1.1.1.100
   Acetoacetyl-ACP + H+ + NADPH ⇌ (3R)-3-Hydroxyacyl-[acyl-carrier protein] + NADP+  (cytosol)
   Genes: ERR1022439.contigs.RAST.CDS.7647 or ERR1022439.contigs.RAST.CDS.1103 or ERR1022439.contigs.RAST.CDS.7677 or ERR1022439.contigs.RAST.CDS.4258 or ERR1022439.contigs.RAST.CDS.265 or ERR1022439.contigs.RAST.CDS.2075 or ERR1022439.contigs.RAST.CDS.2064 or ERR1022439.contigs.RAST.CDS.3408 or ERR1022439.contigs.RAST.CDS.2845 or ERR1022439.contigs.RAST.CDS.2279 or ERR1022439.contigs.RAST.CDS.6456 or ERR1022439.contigs.RAST.CDS.847 or ERR1022439.contigs.RAST.CDS.284

Genes: ERR1022439.contigs.RAST.CDS.7647, ERR1022439.contigs.RAST.CDS.1103, ERR1022439.contigs.RAST.CDS.4258, ERR1022439.contigs.RAST.CDS.7677, ERR1022439.contigs.RAST.CDS.265, ERR1022439.contigs.RAST.CDS.2075, ERR1022439.contigs.RAST.CDS.2064, ERR1022439.contigs.RAST.CDS.3408, ERR1022439.contigs.RAST.CDS.2845, ERR1022439.contigs.RAST.CDS.6456, ERR1022439.contigs.RAST.CDS.2279, ERR1022439.contigs.RAST.CDS.847, ERR1022439.contigs.RAST.CDS.284, ERR1022439.contigs.RAST.CDS.2068, ERR1022439.contigs.RAST.CDS.2065, ERR1022439.contigs.RAST.CDS.1550, ERR1022439.contigs.RAST.CDS.7654, ERR1022439.contigs.RAST.CDS.817, ERR1022439.contigs.RAST.CDS.2385, ERR1022439.contigs.RAST.CDS.814, ERR1022439.contigs.RAST.CDS.1549